# Starch and sucrose metabolism - Paenibacillus stellifer
KEGG pathway pste00500
Organism: Paenibacillus stellifer (Prokaryotes > Bacteria > Bacilli > Paenibacillus)
Derived from the reference map by orthology, which does not show that the pathway is active here.
Only part of this genome's gene assignments is listed here.
Class: Metabolism > Carbohydrate metabolism

Glycogen biosynthesis, glucose-1P => glycogen/starch (module M00854, partly present)
1. D-Glucose 1-phosphate => UDP-glucose. UTP + D-Glucose 1-phosphate <=> Diphosphate + UDP-glucose (R00289, EC 2.7.7.9). Catalysed by UTP--glucose-1-phosphate uridylyltransferase: PSTEL_03190, PSTEL_05735, PSTEL_24570.
2. UDP-glucose => Amylose. Reaction R00292.
3. From the substrate of step 1: D-Glucose 1-phosphate => ADP-glucose. ATP + D-Glucose 1-phosphate <=> Diphosphate + ADP-glucose (R00948, EC 2.7.7.27). Catalysed by glucose-1-phosphate adenylyltransferase: glgC (PSTEL_03245), PSTEL_03250, glgC (PSTEL_15465).
4. ADP-glucose => Amylose. ADP-glucose + Amylose <=> ADP + Amylose (R02421, EC 2.4.1.21). Catalysed by starch synthase: PSTEL_15455.
5. Amylose => Starch. Reaction R02110.

Glycogen degradation, glycogen => glucose-6P (module M00855, partly present)
1. Starch => D-Glucose 1-phosphate. Starch + Orthophosphate <=> Amylose + D-Glucose 1-phosphate (R02111, EC 2.4.1.1). Catalysed by glycogen phosphorylase: PSTEL_03255, PSTEL_03745; pullulanase: PSTEL_02055, PSTEL_08905.
2. D-Glucose 1-phosphate <=> D-Glucose 6-phosphate (R08639, EC 5.4.2.2). Catalysed by phosphoglucomutase: PSTEL_25140.

Further reactions
* D-Glucose 1-phosphate => CDP-glucose. CTP + D-Glucose 1-phosphate <=> Diphosphate + CDP-glucose (R00956, EC 2.7.7.33). Catalysed by glucose-1-phosphate cytidylyltransferase: PSTEL_21230.
* D-Glucose => D-Glucose 6-phosphate. ATP + D-Glucose <=> ADP + D-Glucose 6-phosphate (R00299, EC 2.7.1.2). Catalysed by glucokinase: PSTEL_01200.
* beta-D-Glucose 1-phosphate <=> D-Glucose 6-phosphate (R11310, EC 5.4.2.6). Catalysed by beta-phosphoglucomutase: PSTEL_09380.
* D-Glucose 6-phosphate <=> D-Fructose 6-phosphate (R00771, EC 5.3.1.9). Catalysed by glucose-6-phosphate isomerase: PSTEL_07040.
* Cellobiose => D-Glucose. Cellobiose + H2O <=> 2 D-Glucose (R00306, EC 3.2.1.21). Catalysed by beta-glucosidase: PSTEL_01525, PSTEL_04645, PSTEL_12925; beta-glucosidase: PSTEL_08780.
* Cellobiose => D-Glucose 1-phosphate + D-Glucose. Cellobiose + Orthophosphate <=> D-Glucose 1-phosphate + D-Glucose (R00952, EC 2.4.1.20). Catalysed by cellobiose phosphorylase: PSTEL_11870, PSTEL_23510.
* 6-Phospho-beta-D-glucosyl-(1,4)-D-glucose => D-Glucose 6-phosphate + D-Glucose. 6-Phospho-beta-D-glucosyl-(1,4)-D-glucose + H2O <=> D-Glucose + D-Glucose 6-phosphate (R00839, EC 3.2.1.86). Catalysed by 6-phospho-beta-glucosidase: PSTEL_24770; 6-phospho-beta-glucosidase: PSTEL_22655.
* Cellodextrin => Cellobiose + D-Glucose. Cellodextrin + (n-2) H2O <=> (n-2) D-Glucose + Cellobiose (R02887, EC 3.2.1.21). Catalysed by beta-glucosidase: PSTEL_01525, PSTEL_04645, PSTEL_12925; beta-glucosidase: PSTEL_08780.
* Starch <=> Dextrin + Maltose (R02112, EC 3.2.1.1, 3.2.1.133). Catalysed by alpha-amylase: PSTEL_25770; cyclomaltodextrinase / maltogenic alpha-amylase / neopullulanase: PSTEL_08490, PSTEL_09390, PSTEL_14070, PSTEL_15450, PSTEL_20245.
* Maltose => D-Glucose. Maltose + H2O <=> 2 D-Glucose (R00028, EC 3.2.1.20). Catalysed by alpha-glucosidase: PSTEL_07700, PSTEL_20240, PSTEL_22810.
* Maltose => D-Glucose + beta-D-Glucose 1-phosphate. Maltose + Orthophosphate <=> D-Glucose + beta-D-Glucose 1-phosphate (R01555, EC 2.4.1.8). Catalysed by maltose phosphorylase: PSTEL_09375.
* Maltose 6'-phosphate => Maltose. Maltose 6'-phosphate + H2O <=> Maltose + Orthophosphate (R10486, EC 3.1.3.90). Catalysed by maltose 6'-phosphate phosphatase: PSTEL_14915.
* Dextrin => D-Glucose. Dextrin + H2O <=> D-Glucose + Dextrin (R01791, EC 3.2.1.10). Catalysed by oligo-1,6-glucosidase: PSTEL_20945.
* Starch <=> Cyclomaltodextrin (R11260, EC 2.4.1.19). Catalysed by cyclomaltodextrin glucanotransferase: PSTEL_21395.
* Cyclomaltodextrin => Maltodextrin. Cyclomaltodextrin + H2O <=> Maltodextrin (R03122, EC 3.2.1.54). Catalysed by cyclomaltodextrinase / maltogenic alpha-amylase / neopullulanase: PSTEL_08490, PSTEL_09390, PSTEL_14070, PSTEL_15450, PSTEL_20245.
* Maltodextrin => Maltose. Maltodextrin + H2O <=> Maltose (R11262, EC 3.2.1.1, 3.2.1.133). Catalysed by alpha-amylase: PSTEL_25770; cyclomaltodextrinase / maltogenic alpha-amylase / neopullulanase: PSTEL_08490, PSTEL_09390, PSTEL_14070, PSTEL_15450, PSTEL_20245.
* Sucrose => D-Glucose + D-Fructose. Sucrose + H2O <=> D-Fructose + D-Glucose (R00801, EC 3.2.1.10, 3.2.1.20). Catalysed by oligo-1,6-glucosidase: PSTEL_20945; alpha-glucosidase: PSTEL_07700, PSTEL_20240, PSTEL_22810.
* D-Fructose => D-Fructose 6-phosphate. ATP + D-Fructose <=> ADP + D-Fructose 6-phosphate (R00760, EC 2.7.1.4). Catalysed by fructokinase: PSTEL_07800, PSTEL_09060.
* Dextran <=> Isomaltose (R11309, EC 3.2.1.11). Catalysed by dextranase: PSTEL_21510, PSTEL_22800.
* Isomaltose => D-Glucose. Isomaltose + H2O <=> alpha-D-Glucose + D-Glucose (R01718, EC 3.2.1.10). Catalysed by oligo-1,6-glucosidase: PSTEL_20945.
* Sucrose => Levan + D-Glucose. D-Glucose + Levan <=> Sucrose + Levan (R05140, EC 2.4.1.10). Catalysed by levansucrase: PSTEL_16705.
* beta-D-Glucoside => D-Glucose. beta-D-Glucoside + H2O <=> D-Glucose + ROH (R03527, EC 3.2.1.21). Catalysed by beta-glucosidase: PSTEL_01525, PSTEL_04645, PSTEL_12925; beta-glucosidase: PSTEL_08780.
